A KEGG organism pathway
Organism: Mucilaginibacter celer (Prokaryotes > Bacteria > Bacteroidota > Mucilaginibacter)
Genes are placed on KEGG's reference pathway by orthology. The organism may not use every step.

## Reactions
- L-Tyrosine <=> 3-(4-Hydroxyphenyl)pyruvate. L-Tyrosine + 2-Oxoglutarate <=> 3-(4-Hydroxyphenyl)pyruvate + L-Glutamate (R00734, EC 2.6.1.1, 2.6.1.9). Catalysed by aspartate aminotransferase: HYN43_004685, HYN43_026700, HYN43_008540; histidinol-phosphate aminotransferase: hisC (HYN43_013765), HYN43_006890.

Name of this pathway: Novobiocin biosynthesis - Mucilaginibacter celer
KEGG pathway muh00401
Class: Metabolism > Biosynthesis of other secondary metabolites
